# Monobactam biosynthesis - Tenuifilum thalassicum
KEGG pathway ttz00261
Organism: Tenuifilum thalassicum (Prokaryotes > Bacteria > Bacteroidota > Tenuifilum)
Genes are placed on KEGG's reference pathway by orthology. The organism may not use every step.
Class: Metabolism > Biosynthesis of other secondary metabolites

Monobactams are beta-lactam antibiotics containing a monocyclic beta-lactam nucleus, which is structurally different from penicillin and cephalosporin core structures with another fused ring. This diagram shows biosynthesis of nocardicin A, a naturally occurring monobactam, via the pentapeptide formed by condensation of L-4-hydroxyphenylglycine (L-pHPG), L-arginine and L-serine. Other naturally occurring monobactams are also shown but the biosynthetic pathway is not yet fully characterized. Sulfazecin and other 3-aminomonobactamic acid derivatives are derived from serine or threonine, and tabtoxinine-beta-lactam is a phytotoxin. Aztreonam, a synthetic monobactam originally isolated as SQ 26,180 from Chromobacterium violaceum, is the first clinically used monobactam.

Reactions
L-Aspartate => 4-Phospho-L-aspartate. ATP + L-Aspartate <=> ADP + 4-Phospho-L-aspartate (R00480, EC 2.7.2.4). Catalysed by aspartate kinase: FHG85_02165, FHG85_04930.
Sulfate => Adenylyl sulfate. ATP + Sulfate <=> Diphosphate + Adenylyl sulfate (R00529, EC 2.7.7.4). Catalysed by sulfate adenylyltransferase subunit 1: FHG85_05645; sulfate adenylyltransferase subunit 2: cysD (FHG85_05640).
Pyruvate + L-Aspartate 4-semialdehyde => (2S,4S)-4-Hydroxy-2,3,4,5-tetrahydrodipicolinate. L-Aspartate 4-semialdehyde + Pyruvate <=> (2S,4S)-4-Hydroxy-2,3,4,5-tetrahydrodipicolinate + H2O (R10147, EC 4.3.3.7). Catalysed by 4-hydroxy-tetrahydrodipicolinate synthase: FHG85_06120.
(2S,4S)-4-Hydroxy-2,3,4,5-tetrahydrodipicolinate => 2,3,4,5-Tetrahydrodipicolinate. 2,3,4,5-Tetrahydrodipicolinate + NAD+ + H2O <=> (2S,4S)-4-Hydroxy-2,3,4,5-tetrahydrodipicolinate + NADH + H+ (R04198, EC 1.17.1.8). Catalysed by 4-hydroxy-tetrahydrodipicolinate reductase: dapB (FHG85_09170).
(2S,4S)-4-Hydroxy-2,3,4,5-tetrahydrodipicolinate => 2,3,4,5-Tetrahydrodipicolinate. 2,3,4,5-Tetrahydrodipicolinate + NADP+ + H2O <=> (2S,4S)-4-Hydroxy-2,3,4,5-tetrahydrodipicolinate + NADPH + H+ (R04199, EC 1.17.1.8). Catalysed by 4-hydroxy-tetrahydrodipicolinate reductase: dapB.

Other genes on the map
FHG85_12625: aspartate-semialdehyde dehydrogenase [K00133; EC 1.2.1.11]
